Gluconeogenesis in Mycoplasmopsis cynos C142

Class: Carbohydrate biosynthesis. Proteins placed by automatic annotation (unreviewed entries).

Member: glucose-6-phosphate isomerase (EC 5.3.1.9). Genes: MCYN0420 (MCYN_0420, L0RVM4)
  alpha-D-glucose 6-phosphate = beta-D-fructose 6-phosphate [RHEA:11816]
Member: triose-phosphate isomerase (EC 5.3.1.1). Genes: MCYN0406 (MCYN_0406, L0RUK1)
  D-glyceraldehyde 3-phosphate = dihydroxyacetone phosphate [RHEA:18585]
